Organism: Zea mays
Source: MaizeCyc Gramene table (computationally predicted pathway/genome database)

Reaction steps:
1. geranyl diphosphate => (-)-β-pinene + diphosphate (EC 4.2.3.120)
   enzyme: Pinene synthase, encoded by GBWI-79309
2. geranyl diphosphate => (4S)-limonene + diphosphate (EC 4.2.3.16)
   enzyme: (4S)-limonene synthase, encoded by GBWI-76748, GBWI-54377
   enzyme: Pinene synthase, encoded by GBWI-79309
3. geranyl diphosphate => (E)-β-ocimene + diphosphate (EC 4.2.3.106)
   no enzyme is linked to this step in the database
4. geranyl diphosphate => (-)-α-pinene + diphosphate (EC 4.2.3.119)
   enzyme: Pinene synthase, encoded by GBWI-79309
5. geranyl diphosphate => sabinene + diphosphate (EC 4.2.3)
   no enzyme is linked to this step in the database
6. geranyl diphosphate => terpinolene + diphosphate (EC 4.2.3.113)
   no enzyme is linked to this step in the database
   follows step 1
7. geranyl diphosphate => (+)-camphene + diphosphate (EC 4.2.3.116)
   no enzyme is linked to this step in the database
8. geranyl diphosphate + H2O => 1,8-cineole + diphosphate (EC 4.2.3.108)
   no enzyme is linked to this step in the database
9. geranyl diphosphate => (Z)-β-ocimene + diphosphate (EC 4.2.3)
   no enzyme is linked to this step in the database
10. geranyl diphosphate => β-myrcene + diphosphate (EC 4.2.3.15)
   enzyme: Monoterpene synthase, encoded by GBWI-62480
   enzyme: Pinene synthase, encoded by GBWI-79309

Genes (4): GBWI-79309, GBWI-76748, GBWI-54377, GBWI-62480

This is the pathway monoterpene biosynthesis

Identifier: PWY-3041
Synonyms: limonene biosynthesis; myrcene biosynthesis; (E)-β-ocimene biosynthesis
Pathway class: Monoterpenoid Biosynthesis; Generation of Precursor Metabolites and Energy
Linked pathways: geranyl diphosphate -> geranyl diphosphate biosynthesis
Evidence in the reference record: experimental
References: PMID 15299125, 10441373, 9442047

Summary (from the reference record of this pathway):
General Information : Terpenes comprise a very large class of plant secondary metabolites that serves a variety of different functions in basic and specialized metabolism. The majority of these compounds are likely to operate as direct defense agents because they often exhibit toxic and deterrent effects against plant pathogens and herbivores. However, since all monoterpenes, many sesquiterpenes and a few diterpenes have high vapor pressure at ambient temperature and volatize easily, these compounds could also act at a distance from the plant, serving as attractants or deterrents for pollinators and herbivores, or as signals released after damage by herbivores to attract their predators and parasitoids. In fact, volatile monterpenes and sesquiterpenes have frequently been shown to be emitted from flowers and other aerial parts of the plant, and their release is often developmentally regulated or induced by damage [PMID 12724546, 15310830, 14756770]. Curiously,volatile monoterpenes and sesquiterpenes have also been reported to be synthesized and accumulated in roots and rhizomes of various plant species [PMID 12214699]. As a consequence of their antimicrobial and antiherbivore activity, these substances may serve as direct defenses of below-ground tissue when they accumulate. Structural Information : Monoterpenes contain a 10-carbon backbone and are all synthesized from the common precursor geranyl diphosphate by the action of various monoterpene synthases. One characteristic feature of most terpene synthases (TPSs; monoterpenes, diterpenes, sesquiterpenes) is the formation of multiple products from a single substrate [PMID 9442047]. Comparative sequence analyses have shown that, within the same plant genome, TPSs making different products may be more similar to each other than TPSs making the same product in different species.
